Organism: Hominimerdicola alba SY3. Proteins placed by automatic annotation (unreviewed entries).

Sub-pathway: (R)-pantoate from 3-methyl-2-oxobutanoate
Step 1 of 2: 3-methyl-2-oxobutanoate hydroxymethyltransferase (EC 2.1.2.11). Genes: panB (RASY3_16780, A0A011VRV1)
  (6R)-5,10-methylene-5,6,7,8-tetrahydrofolate + 3-methyl-2-oxobutanoate + H2O = 2-dehydropantoate + (6S)-5,6,7,8-tetrahydrofolate [RHEA:11824]

Sub-pathway: beta-alanine from L-aspartate
Step 1 of 1: aspartate 1-decarboxylase (EC 4.1.1.11). Genes: panD (RASY3_16770, A0A011UBI9)
  L-aspartate + H(+) = beta-alanine + CO2 [RHEA:19497]

Sub-pathway: (R)-pantothenate from (R)-pantoate and beta-alanine
Step 1 of 1: pantoate--beta-alanine ligase (AMP-forming) (EC 6.3.2.1). Genes: panC (RASY3_16775, A0A011WLR2)
  (R)-pantoate + beta-alanine + ATP = (R)-pantothenate + AMP + diphosphate + H(+) [RHEA:10912]

Pathway: (R)-pantothenate biosynthesis (cofactor biosynthesis) in Hominimerdicola alba SY3.
